Pyridoxal 5'-phosphate biosynthesis in Anaeromicropila herbilytica

Class: Cofactor biosynthesis. Proteins placed by automatic annotation (unreviewed entries).

Member: pyridoxal 5'-phosphate synthase (glutamine hydrolyzing) (EC 4.3.3.6). Genes: pdxS (bsdtb5_25900, A0A7R7EMG8)
  aldehydo-D-ribose 5-phosphate + D-glyceraldehyde 3-phosphate + L-glutamine = pyridoxal 5'-phosphate + L-glutamate + phosphate + 3 H2O + H(+) [RHEA:31507]
Member: pyridoxal 5'-phosphate synthase (glutamine hydrolyzing) (EC 4.3.3.6); glutaminase (EC 3.5.1.2). Genes: pdxT (bsdtb5_25910, A0A7R7IDT5)
  aldehydo-D-ribose 5-phosphate + D-glyceraldehyde 3-phosphate + L-glutamine = pyridoxal 5'-phosphate + L-glutamate + phosphate + 3 H2O + H(+) [RHEA:31507]
  L-glutamine + H2O = L-glutamate + NH4(+) [RHEA:15889]
